Phospholipid metabolism in Clavibacter michiganensis

Class: Lipid metabolism. Proteins placed by automatic annotation (unreviewed entries).

Other members. Genes: pgsA2 (BFL37_07005, A0A251YLZ8)
